Regulon: Oropetium_20150105_21867 targets
Species: Oropetium thomaeum
Database: PlantRegMap
Method: promoter motif matches that lie in conserved elements or pass the FunTFBS conservation filter

Targets with a functional binding site (FunTFBS) (29):
Oropetium_20150105_18256, Oropetium_20150105_16517, Oropetium_20150105_07646, Oropetium_20150105_14355, Oropetium_20150105_15872, Oropetium_20150105_26131, Oropetium_20150105_20272, Oropetium_20150105_10031, Oropetium_20150105_09986, Oropetium_20150105_09545, Oropetium_20150105_20508, Oropetium_20150105_18371, Oropetium_20150105_26612, Oropetium_20150105_21571, Oropetium_20150105_27551, Oropetium_20150105_15716, Oropetium_20150105_27016, Oropetium_20150105_14676, Oropetium_20150105_14297, Oropetium_20150105_19380, Oropetium_20150105_00987, Oropetium_20150105_27442, Oropetium_20150105_21676, Oropetium_20150105_25795, Oropetium_20150105_20897,
Oropetium_20150105_03477, Oropetium_20150105_10911, Oropetium_20150105_12821, Oropetium_20150105_20644

Targets with a motif in a conserved element (88):
Oropetium_20150105_00238, Oropetium_20150105_00539, Oropetium_20150105_01241, Oropetium_20150105_01486, Oropetium_20150105_01579, Oropetium_20150105_01966, Oropetium_20150105_02289, Oropetium_20150105_02955, Oropetium_20150105_03094, Oropetium_20150105_03143, Oropetium_20150105_03635, Oropetium_20150105_03735, Oropetium_20150105_04528, Oropetium_20150105_04777, Oropetium_20150105_05863, Oropetium_20150105_05872, Oropetium_20150105_05918, Oropetium_20150105_05954, Oropetium_20150105_06033, Oropetium_20150105_06043, Oropetium_20150105_06452, Oropetium_20150105_07050, Oropetium_20150105_07960, Oropetium_20150105_08080, Oropetium_20150105_08318,
Oropetium_20150105_08319, Oropetium_20150105_09142, Oropetium_20150105_09631, Oropetium_20150105_09879, Oropetium_20150105_10189, Oropetium_20150105_10318, Oropetium_20150105_10888, Oropetium_20150105_11470, Oropetium_20150105_12357, Oropetium_20150105_13555, Oropetium_20150105_13784, Oropetium_20150105_14128, Oropetium_20150105_14814, Oropetium_20150105_14995, Oropetium_20150105_15986, Oropetium_20150105_16441, Oropetium_20150105_16516, Oropetium_20150105_16561, Oropetium_20150105_16636, Oropetium_20150105_16646, Oropetium_20150105_16647, Oropetium_20150105_16992, Oropetium_20150105_16993, Oropetium_20150105_17381, Oropetium_20150105_17840,
Oropetium_20150105_17956, Oropetium_20150105_18374, Oropetium_20150105_18631, Oropetium_20150105_18841, Oropetium_20150105_19299, Oropetium_20150105_20020, Oropetium_20150105_20078, Oropetium_20150105_20448, Oropetium_20150105_20571, Oropetium_20150105_20628, Oropetium_20150105_21178, Oropetium_20150105_21204, Oropetium_20150105_21221, Oropetium_20150105_21431, Oropetium_20150105_21635, Oropetium_20150105_21636, Oropetium_20150105_21637, Oropetium_20150105_22321, Oropetium_20150105_22377, Oropetium_20150105_22641, Oropetium_20150105_22866, Oropetium_20150105_23037, Oropetium_20150105_24360, Oropetium_20150105_24841, Oropetium_20150105_24842,
Oropetium_20150105_24863, Oropetium_20150105_25371, Oropetium_20150105_25372, Oropetium_20150105_25630, Oropetium_20150105_25809, Oropetium_20150105_26515, Oropetium_20150105_26543, Oropetium_20150105_26600, Oropetium_20150105_27088, Oropetium_20150105_27218, Oropetium_20150105_27219, Oropetium_20150105_27628, Oropetium_20150105_28038
